MapMan bin: Redox homeostasis > thiol-based redox regulation > thioredoxin reductase activities
Species: Arabidopsis thaliana
Database: MapMan bin assignment (PLAZA 5.0)
Identifier: 10.4.1
Parent bin: Redox homeostasis > thiol-based redox regulation
Child terms with annotated genes: Redox homeostasis > thiol-based redox regulation > thioredoxin reductase activities > NADPH-dependent thioredoxin reductase (3); Redox homeostasis > thiol-based redox regulation > thioredoxin reductase activities > ferredoxin-dependent thioredoxin reductase (FTR) complex (3)

Redox homeostasis > thiol-based redox regulation > thioredoxin reductase activities > NADPH-dependent thioredoxin reductase (3):
NTRA, NTRB, NTRC

Redox homeostasis > thiol-based redox regulation > thioredoxin reductase activities > ferredoxin-dependent thioredoxin reductase (FTR) complex (3):
- AT2G04700 (ferredoxin thioredoxin reductase catalytic beta chain family protein)
- FTRA1 (ferredoxin/thioredoxin reductase subunit A (variable subunit) 1)
- FTRA2 (ferredoxin/thioredoxin reductase subunit A (variable subunit) 2)
